Organism: Wallemia ichthyophaga EXF-994. Proteins placed by automatic annotation (unreviewed entries).

Other members. Genes: J056_004462 (R9AM17)

Pathway: UMP biosynthesis via salvage pathway (pyrimidine metabolism) in Wallemia ichthyophaga EXF-994.
